Organism: Zestomonas carbonaria. Proteins placed by automatic annotation (unreviewed entries).

Member: D-glycero-beta-D-manno-heptose-7-phosphate kinase (EC 2.7.1.167); D-glycero-beta-D-manno-heptose 1-phosphate adenylyltransferase (EC 2.7.7.70). Genes: hldE (PSEWESI4_01315, A0A7U7EL65)
  D-glycero-beta-D-manno-heptose 7-phosphate + ATP = D-glycero-beta-D-manno-heptose 1,7-bisphosphate + ADP + H(+) [RHEA:27473]
  D-glycero-beta-D-manno-heptose 1-phosphate + ATP + H(+) = ADP-D-glycero-beta-D-manno-heptose + diphosphate [RHEA:27465]
Member: lipid IVA 3-deoxy-D-manno-octulosonic acid transferase (EC 2.4.99.12). Genes: waaA (PSEWESI4_00780, A0A7U7EK54)
  lipid IVA (E. coli) + CMP-3-deoxy-beta-D-manno-octulosonate = alpha-Kdo-(2->6)-lipid IVA (E. coli) + CMP + H(+) [RHEA:28066]
Other members. Genes: rfaP (PSEWESI4_01326, A0A7U7ELB7)

Pathway: LPS core biosynthesis (bacterial outer membrane biogenesis) in Zestomonas carbonaria.
